L-tyrosine biosynthesis in Terrabacter aerolatus

Class: Amino-acid biosynthesis. Proteins placed by automatic annotation (unreviewed entries).

Sub-pathway: (4-hydroxyphenyl)pyruvate from prephenate (NAD(+) route)
Step 1 of 1: prephenate dehydrogenase (EC 1.3.1.12). Genes: TAE01_23170 (A0A512D212)
  prephenate + NAD(+) = 3-(4-hydroxyphenyl)pyruvate + CO2 + NADH [RHEA:13869]
